Enterobactin biosynthesis in Buttiauxella noackiae ATCC 51607

Class: Siderophore biosynthesis. Proteins placed by automatic annotation (unreviewed entries).

Member. Genes: M979_0217 (A0A1B7I0Z6)
  apo-[aryl-carrier protein] + CoA = holo-[aryl-carrier protein] + adenosine 3',5'-bisphosphate + H(+) [RHEA:48404]
  apo-[peptidyl-carrier protein] + CoA = holo-[peptidyl-carrier protein] + adenosine 3',5'-bisphosphate + H(+) [RHEA:46228]
